One subsystem of EMBL GEMs Afipia broomeae ATCC 49717, a genome-scale metabolic model of Afipia broomeae ATCC 49717: 3 reactions and 2 genes.
The model file names no subsystems; reactions are grouped by the subsystem or pathway that their identifiers have in BiGG, VMH, KEGG or MetaCyc, so a group may be only a fragment of its pathway.

1. Decaprenyl synthase, EC 2.5.1.91
   Farnesyl diphosphate + 7 Isopentenyl diphosphate → 7 Diphosphate + All trans Decaprenyl diphosphate  (cytosol)
   Genes: WP_006020736.1

2. Undecaprenyl-diphosphate synthase
   Isopentenyl diphosphate + All trans Decaprenyl diphosphate → Diphosphate + Undecaprenyl diphosphate  (cytosol)
   Genes: WP_006020736.1

3. 2C-methyl-D-erythritol 2,4 cyclodiphosphate dehydratase
   2-C-methyl-D-erythritol 2,4-cyclodiphosphate + H+ → 1-hydroxy-2-methyl-2-(E)-butenyl 4-diphosphate + H2O  (cytosol)
   Genes: WP_006022469.1

Genes: WP_006020736.1, WP_006022469.1

Subsystem: Polyprenyl Metabolism